One subsystem of EMBL GEMs Caldanaerovirga acetigignens DSM 18802, a genome-scale metabolic model of Caldanaerovirga acetigignens DSM 18802: 25 reactions and 23 genes.
The model file names no subsystems; reactions are grouped by the subsystem or pathway that their identifiers have in BiGG, VMH, KEGG or MetaCyc, so a group may be only a fragment of its pathway.

reaction | equation | compartment | EC | gene rule | PMID
4-aminobutyrate transaminase | 4-Aminobutanoate + 2-Oxoglutarate → L-Glutamate + Succinic semialdehyde | cytosol | 2.6.1.19 | WP_073255974.1 or WP_073256833.1 | -
N-acetylglutamate synthase | Acetyl-CoA + L-Glutamate → N-Acetyl-L-glutamate + CoA + H+ | cytosol | 2.3.1.1 | WP_073254775.1 or WP_073257745.1 or WP_073257869.1 | -
Acetylglutamate kinase | N-Acetyl-L-glutamate + ATP → N-Acetyl-L-glutamyl 5-phosphate + ADP | cytosol | 2.7.2.8 | WP_073257867.1 | -
N-acetyl-g-glutamyl-phosphate reductase | N-Acetyl-L-glutamate 5-semialdehyde + NADP+ + Phosphate ⇌ N-Acetyl-L-glutamyl 5-phosphate + H+ + NADPH | cytosol | 1.2.1.38 | WP_073257871.1 | -
Acetylornithine transaminase | N2-Acetyl-L-ornithine + 2-Oxoglutarate ⇌ N-Acetyl-L-glutamate 5-semialdehyde + L-Glutamate | cytosol | 2.6.1.11 | WP_084098966.1 | -
Adenosylmethionine decarboxylase | S-Adenosyl-L-methionine + H+ → S-Adenosylmethioninamine + CO2 | cytosol | 4.1.1.50 | WP_066354426.1 | -
Spermidine synthase | S-Adenosylmethioninamine + Putrescine → 5-Methylthioadenosine + H+ + Spermidine | cytosol | 2.5.1.16 | WP_073257747.1 | -
Methylthioadenosine nucleosidase | 5-Methylthioadenosine + H2O → 5-Methylthio-D-ribose + Adenine | cytosol | 3.2.2.9 | WP_073253237.1 | -
5  methylthioadenosine phosphorylase | 5-Methylthioadenosine + Phosphate → Adenine + 5-Methylthio-5-deoxy-D-ribose 1-phosphate | cytosol | 2.4.2.28 | WP_073255650.1 | -
5-methylthioribose-1-phosphate isomerase | 5-Methylthio-5-deoxy-D-ribose 1-phosphate ⇌ 5-Methylthio-5-deoxy-D-ribulose 1-phosphate | cytosol | 5.3.1.23 | WP_073254511.1 | -
5-Methylthio-5-deoxy-D-ribulose 1-phosphate dehydratase | 5-Methylthio-5-deoxy-D-ribulose 1-phosphate → H2O + 2,3-diketo-5-methylthio-1-phosphopentane | cytosol | 4.2.1.109 | - | -
2,3-diketo-5-methylthio-1-phosphopentane degradation reaction | 3 H2O + 2 NAD+ + 2,3-diketo-5-methylthio-1-phosphopentane → Formate + 4 H+ + 2 NADH + Phosphate + 2-keto-4-methylthiobutyrate | cytosol | - | - | -
Carbamoyl-phosphate synthase (glutamine-hydrolysing) | 2 ATP + L-Glutamine + H2O + Bicarbonate → 2 ADP + Carbamoyl phosphate + L-Glutamate + 2 H+ + Phosphate | cytosol | 6.3.5.5 | WP_073258260.1 or (WP_073258260.1 and WP_073258262.1) | -
Ornithine carbamoyltransferase | Carbamoyl phosphate + Ornithine ⇌ L-Citrulline + H+ + Phosphate | cytosol | 2.1.3.3 | WP_084098997.1 | -
Argininosuccinate synthase | L-Aspartate + ATP + L-Citrulline → AMP + N(omega)-(L-Arginino)succinate + H+ + Diphosphate | cytosol | 6.3.4.5 | WP_073258288.1 | -
Argininosuccinate lyase | N(omega)-(L-Arginino)succinate ⇌ L-Arginine + Fumarate | cytosol | 4.3.2.1 | WP_073258286.1 | -
Arginine decarboxylase | L-Arginine + H+ → Agmatine + CO2 | cytosol | 4.1.1.19 | WP_073253736.1 | -
Agmatinase | Agmatine + H2O → Putrescine + Urea | cytosol | 3.5.3.11 | WP_073257750.1 | -
Putrescine Transaminase | 2-Oxoglutarate + Putrescine → 4-Aminobutanal + L-Glutamate | cytosol | 2.6.1.82 | WP_073253139.1 | -
Ornithine cyclodeaminase | Ornithine → Ammonium + L-Proline | cytosol | 4.3.1.12 | WP_073258145.1 | -
Ornithine Decarboxylase | H+ + Ornithine → CO2 + Putrescine | cytosol | 4.1.1.17 | WP_073253736.1 | -
Ornithine transaminase | 2-Oxoglutarate + Ornithine → L-Glutamate + L-Glutamate 5-semialdehyde | cytosol | 2.6.1.13 | WP_073253139.1 or WP_084098966.1 | -
L-glutamate 5-semialdehyde dehydratase (spontaneous) | L-Glutamate 5-semialdehyde → 1-Pyrroline-5-carboxylate + H+ + H2O | cytosol | - | none (spontaneous) | -
Pyrroline-5-carboxylate reductase | 1-Pyrroline-5-carboxylate + 2 H+ + NADPH → NADP+ + L-Proline | cytosol | 1.5.1.2 | WP_073254255.1 | -
Pyrroline-5-carboxylate reductase(nadh) | 1-Pyrroline-5-carboxylate + 2 H+ + NADH → NAD+ + L-Proline | cytosol | 1.5.99.8 | WP_073254255.1 | -

Genes: WP_073255974.1, WP_073256833.1, WP_073257867.1, WP_073254775.1, WP_073257745.1, WP_073257869.1, WP_084098966.1, WP_066354426.1, WP_073257750.1, WP_073257871.1, WP_073253736.1, WP_073258286.1, WP_073258288.1, WP_073258260.1, WP_073258262.1, WP_073253237.1, WP_073255650.1, WP_073254511.1, WP_084098997.1, WP_073258145.1, WP_073253139.1, WP_073254255.1, WP_073257747.1

Subsystem: Arginine and proline metabolism